Organism: Vulcanisaeta distributa DSM 14429. Proteins placed by automatic annotation (unreviewed entries).

Other members. Genes: Vdis_0842 (E1QP63)

Pathway: acetoin degradation (ketone degradation) in Vulcanisaeta distributa DSM 14429.
